# Valine, leucine and isoleucine biosynthesis - Phenylobacterium parvum
KEGG pathway phb00290
Organism: Phenylobacterium parvum (Prokaryotes > Bacteria > Alphaproteobacteria > Phenylobacterium)
Derived from the reference map by orthology, which does not show that the pathway is active here.
Only part of this genome's gene assignments is listed here.
Class: Metabolism > Amino acid metabolism

## Leucine biosynthesis, 2-oxoisovalerate => 2-oxoisocaproate (module M00432, complete in this genome)
1) 3-Methyl-2-oxobutanoic acid + Acetyl-CoA => alpha-Isopropylmalate. Reaction R01213.
2) alpha-Isopropylmalate <=> (2R,3S)-3-Isopropylmalate. alpha-Isopropylmalate <=> 2-Isopropylmaleate + H2O (R03968, EC 4.2.1.33). Catalysed by 3-isopropylmalate/(R)-2-methylmalate dehydratase large subunit: leuC (HYN04_12270); 3-isopropylmalate/(R)-2-methylmalate dehydratase small subunit: leuD (HYN04_12260). Then: (2R,3S)-3-Isopropylmalate <=> 2-Isopropylmaleate + H2O (R04001, EC 4.2.1.33). Catalysed by 3-isopropylmalate/(R)-2-methylmalate dehydratase large subunit: leuC; 3-isopropylmalate/(R)-2-methylmalate dehydratase small subunit: leuD.
3) (2R,3S)-3-Isopropylmalate => 4-Methyl-2-oxopentanoate. (2R,3S)-3-Isopropylmalate + NAD+ <=> (2S)-2-Isopropyl-3-oxosuccinate + NADH + H+ (R04426, EC 1.1.1.85). Catalysed by 3-isopropylmalate dehydrogenase: leuB (HYN04_12250). Then: 4-Methyl-2-oxopentanoate + CO2 <=> (2S)-2-Isopropyl-3-oxosuccinate (R01652). Non-enzymatic.

## Isoleucine biosynthesis, pyruvate => 2-oxobutanoate (module M00535, partly present)
1) Pyruvate => (R)-2-Methylmalate. Reaction R07399.
2) (R)-2-Methylmalate => 2-Methylmaleate. (R)-2-Methylmalate <=> 2-Methylmaleate + H2O (R03896, EC 4.2.1.35). Catalysed by 3-isopropylmalate/(R)-2-methylmalate dehydratase large subunit: leuC; 3-isopropylmalate/(R)-2-methylmalate dehydratase small subunit: leuD.
3) 2-Methylmaleate => D-erythro-3-Methylmalate. 2-Methylmaleate + H2O <=> D-erythro-3-Methylmalate (R03898, EC 4.2.1.35). Catalysed by 3-isopropylmalate/(R)-2-methylmalate dehydratase large subunit: leuC; 3-isopropylmalate/(R)-2-methylmalate dehydratase small subunit: leuD.
4) D-erythro-3-Methylmalate => 2-Oxobutanoate. 2-Oxobutanoate + CO2 + NADH + H+ <=> D-erythro-3-Methylmalate + NAD+ (R00994, EC 1.1.1.85). Catalysed by 3-isopropylmalate dehydrogenase: leuB.

## Further reactions
- (R)-2,3-Dihydroxy-3-methylbutanoate => 3-Methyl-2-oxobutanoic acid. (R)-2,3-Dihydroxy-3-methylbutanoate <=> 3-Methyl-2-oxobutanoic acid + H2O (R04441, EC 4.2.1.9). Catalysed by dihydroxy-acid dehydratase: ilvD (HYN04_07895).
- (R)-2,3-Dihydroxy-3-methylpentanoate => (S)-3-Methyl-2-oxopentanoic acid. (R)-2,3-Dihydroxy-3-methylpentanoate <=> (S)-3-Methyl-2-oxopentanoic acid + H2O (R05070, EC 4.2.1.9). Catalysed by dihydroxy-acid dehydratase: ilvD.
- L-Threonine => 2-Oxobutanoate. L-Threonine <=> 2-Oxobutanoate + Ammonia (R00996, EC 4.3.1.19). Catalysed by threonine dehydratase: HYN04_11595, HYN04_11990.

## Modules complete in this genome
- Valine/isoleucine biosynthesis, pyruvate => valine / 2-oxobutanoate => isoleucine (M00019)
- Isoleucine biosynthesis, threonine => 2-oxobutanoate => isoleucine (M00570)
- Leucine biosynthesis, 2-oxoisovalerate => 2-oxoisocaproate (M00432)
